Phosphatidylcholine biosynthesis in Solanum lycopersicum

Class: Phospholipid metabolism. Proteins placed by automatic annotation (unreviewed entries).

Member: phosphatidyl-N-methylethanolamine N-methyltransferase (EC 2.1.1.71). Genes: LOC101257780 (A0A3Q7HTA3)
  a 1,2-diacyl-sn-glycero-3-phospho-N-methylethanolamine + S-adenosyl-L-methionine = a 1,2-diacyl-sn-glycero-3-phospho-N,N-dimethylethanolamine + S-adenosyl-L-homocysteine + H(+) [RHEA:32735]
  a 1,2-diacyl-sn-glycero-3-phospho-N,N-dimethylethanolamine + S-adenosyl-L-methionine = a 1,2-diacyl-sn-glycero-3-phosphocholine + S-adenosyl-L-homocysteine + H(+) [RHEA:32739]
Other members. Genes: Solyc07g007700.2 (A0A3Q7H4K2)
